# Cell cycle organisation > mitosis and meiosis > chromosome segregation > prospindle assembly factor (TPX2)

Organism: Saccharum spontaneum
Source: MapMan bin assignment (PLAZA 5.0)

Genes assigned to this bin (4):
Sspon.02G0006910-3C, Sspon.02G0006900-1A, Sspon.02G0006900-2B, Sspon.02G0006900-3D

Identifier: 13.3.2.1
Parent bin: Cell cycle organisation > mitosis and meiosis > chromosome segregation
